MapMan bin: RNA processing > RNA 3'-end processing > snRNA maturation > DSP snRNA processing complex > component DSP3/SIEL
Species: Triticum aestivum
Database: MapMan bin assignment (PLAZA 5.0)
Identifier: 16.3.2.1.3
Parent bin: RNA processing > RNA 3'-end processing > snRNA maturation > DSP snRNA processing complex

Genes assigned to this bin (4):
LOC123092532, LOC123085499, LOC123097848, LOC123127952
